Coenzyme A biosynthesis in Allobrachymonas denitrificans DSM 15123

Class: Cofactor biosynthesis. Proteins placed by automatic annotation (unreviewed entries).

Sub-pathway: CoA from (R)-pantothenate
Step 1 of 5: pantothenate kinase (EC 2.7.1.33). Genes: coaX (SAMN02745977_02179, A0A1H8JWP2)
  (R)-pantothenate + ATP = (R)-4'-phosphopantothenate + ADP + H(+) [RHEA:16373]
Step 3 of 5: phosphopantothenoylcysteine decarboxylase (EC 4.1.1.36); phosphopantothenate--cysteine ligase (CTP) (EC 6.3.2.5). Genes: coaBC (SAMN02745977_01015, A0A1H8FCW6)
  N-[(R)-4-phosphopantothenoyl]-L-cysteine + H(+) = (R)-4'-phosphopantetheine + CO2 [RHEA:16793]
  (R)-4'-phosphopantothenate + L-cysteine + CTP = N-[(R)-4-phosphopantothenoyl]-L-cysteine + CMP + diphosphate + H(+) [RHEA:19397]
Step 4 of 5: pantetheine-phosphate adenylyltransferase (EC 2.7.7.3). Genes: coaD (SAMN02745977_00374, A0A1H8DP17)
  (R)-4'-phosphopantetheine + ATP + H(+) = 3'-dephospho-CoA + diphosphate [RHEA:19801]
Step 5 of 5: dephospho-CoA kinase (EC 2.7.1.24). Genes: coaE (SAMN02745977_00965, A0A1H8FA55)
  3'-dephospho-CoA + ATP = ADP + CoA + H(+) [RHEA:18245]
